A KEGG organism pathway
Organism: Achromobacter insolitus (Prokaryotes > Bacteria > Betaproteobacteria > Achromobacter)
Projected from a reference pathway through KEGG orthologs, so not all of it need apply to this organism.

Reactions
Ethylbenzene => Styrene. Ethylbenzene <=> Styrene + 2 H+ (R05424, EC 1.14.12.12). Catalysed by naphthalene 1,2-dioxygenase ferredoxin component: BUW96_21025.
Ethylbenzene => (S)-1-Phenylethanol. Ethylbenzene + Oxygen + NADH + H+ <=> (S)-1-Phenylethanol + NAD+ + H2O (R05425, EC 1.14.12.12). Catalysed by naphthalene 1,2-dioxygenase ferredoxin component: BUW96_21025.
Acetophenone => 2-Hydroxyacetophenone. 2 Acetophenone + Oxygen <=> 2 2-Hydroxyacetophenone (R05427, EC 1.14.12.12). Catalysed by naphthalene 1,2-dioxygenase ferredoxin component: BUW96_21025.
Benzoylacetyl-CoA => Acetyl-CoA + Benzoyl-CoA. Benzoylacetyl-CoA + CoA <=> Benzoyl-CoA + Acetyl-CoA (R05506, EC 2.3.1.16). Catalysed by acetyl-CoA acyltransferase: BUW96_11730, BUW96_09195, BUW96_03100.
(S)-1-Phenylethanol => Acetophenone. (S)-1-Phenylethanol + Oxygen + NADH + H+ <=> Acetophenone + NAD+ + 2 H2O (R05426, EC 1.14.12.12). Catalysed by naphthalene 1,2-dioxygenase ferredoxin component: BUW96_21025.
Ethylbenzene => cis-1,2-Dihydro-3-ethylcatechol. Ethylbenzene + Oxygen + NADH + H+ <=> cis-1,2-Dihydro-3-ethylcatechol + NAD+ (R05440, EC 1.14.12.-). Catalysed by ethylbenzene dioxygenase subunit alpha: BUW96_12490; ethylbenzene dioxygenase subunit beta: BUW96_12485; ethylbenzene dioxygenase ferredoxin component: BUW96_12495.

Name of this pathway: Ethylbenzene degradation - Achromobacter insolitus
KEGG pathway ais00642
Class: Metabolism > Xenobiotics biodegradation and metabolism
